L-methionine biosynthesis via de novo pathway in Pelagimonas phthalicica

Class: Amino-acid biosynthesis. Proteins placed by automatic annotation (unreviewed entries).

Sub-pathway: L-homocysteine from O-succinyl-L-homoserine
Step 1 of 1. Genes: metZ_1 (TRP8649_01998, A0A238JCL2)
  O-succinyl-L-homoserine + hydrogen sulfide = L-homocysteine + succinate [RHEA:27826]

Sub-pathway: L-homoserine from L-aspartate
Step 1 of 3: aspartate kinase (EC 2.7.2.4). Genes: ask (TRP8649_01717, A0A238JA61)
  L-aspartate + ATP = 4-phospho-L-aspartate + ADP [RHEA:23776]
Step 2 of 3: aspartate-semialdehyde dehydrogenase (EC 1.2.1.11). Genes: asd2 (TRP8649_03735, A0A238JFZ2)
  L-aspartate 4-semialdehyde + phosphate + NADP(+) = 4-phospho-L-aspartate + NADPH + H(+) [RHEA:24284]

Sub-pathway: O-acetyl-L-homoserine from L-homoserine
Step 1 of 1: homoserine O-acetyltransferase (EC 2.3.1.31). Genes: metA (TRP8649_02575, A0A238JE29)
  L-homoserine + acetyl-CoA = O-acetyl-L-homoserine + CoA [RHEA:13701]

Not placed at a step:
Other members. Genes: hom (TRP8649_03606, A0A238JFK9)
